Organism: Actinomadura darangshiensis. Proteins placed by automatic annotation (unreviewed entries).

Sub-pathway: (S)-malate from fumarate
Step 1 of 1: fumarate hydratase (EC 4.2.1.2). Genes: fumC (E1293_11525, A0A4R5BMT5)
  (S)-malate = fumarate + H2O [RHEA:12460]

Sub-pathway: isocitrate from oxaloacetate
Step 1 of 2: citrate synthase (unknown stereospecificity) (EC 2.3.3.16); citrate (Si)-synthase (EC 2.3.3.1). Genes: E1293_34610 (A0A4R5AGS1)
  oxaloacetate + acetyl-CoA + H2O = citrate + CoA + H(+) [RHEA:16845]
Step 2 of 2: aconitate hydratase (EC 4.2.1.3). Genes: acnA (E1293_25160, A0A4R5B481)
  citrate = D-threo-isocitrate [RHEA:10336]

Sub-pathway: succinyl-CoA from 2-oxoglutarate (dehydrogenase route)
Step 1 of 1: dihydrolipoyllysine-residue succinyltransferase (EC 2.3.1.61); oxoglutarate dehydrogenase (succinyl-transferring) (EC 1.2.4.2). Genes: E1293_05035 (A0A4R5BUS6)
  N(6)-[(R)-dihydrolipoyl]-L-lysyl-[protein] + succinyl-CoA = N(6)-[(R)-S(8)-succinyldihydrolipoyl]-L-lysyl-[protein] + CoA [RHEA:15213]
  N(6)-[(R)-lipoyl]-L-lysyl-[protein] + 2-oxoglutarate + H(+) = N(6)-[(R)-S(8)-succinyldihydrolipoyl]-L-lysyl-[protein] + CO2 [RHEA:12188]

Sub-pathway: succinate from succinyl-CoA (ligase route)
Step 1 of 1: succinate--CoA ligase (ADP-forming) (EC 6.2.1.5); succinate--CoA ligase (GDP-forming) (EC 6.2.1.4). Genes: sucC (E1293_32270, A0A4R5ALQ1), sucD (E1293_32275, A0A4R5AMJ5)
  succinate + ATP + CoA = succinyl-CoA + ADP + phosphate [RHEA:17661]
  GTP + succinate + CoA = succinyl-CoA + GDP + phosphate [RHEA:22120]

Not placed at a step:
Other members. Genes: E1293_28845 (A0A4R5APT1), E1293_21950 (A0A4R5B3Y9), E1293_30075 (A0A4V2YTJ4)

Pathway: tricarboxylic acid cycle (carbohydrate metabolism) in Actinomadura darangshiensis.
